Organism: Arachnia propionica. Proteins placed by automatic annotation (unreviewed entries).

Sub-pathway: S-adenosyl-L-methionine from L-methionine
Step 1 of 1: methionine adenosyltransferase (EC 2.5.1.6). Genes: metK (NCTC12967_01577, A0A448MYS8)
  L-methionine + ATP + H2O = S-adenosyl-L-methionine + phosphate + diphosphate [RHEA:21080]

Pathway: S-adenosyl-L-methionine biosynthesis (amino-acid biosynthesis) in Arachnia propionica.
